Organism: Caloramator australicus RC3. Proteins placed by automatic annotation (unreviewed entries).

Other members. Genes: CAAU_0850 (I7K5X5), CAAU_1060 (I7K6G1)

Pathway: menaquinone biosynthesis (quinol/quinone metabolism) in Caloramator australicus RC3.
